Organism: Mionectes macconnelli. Proteins placed by automatic annotation (unreviewed entries).

Sub-pathway: L-methionine from L-homocysteine (MetH route)
Step 1 of 1: methionine synthase (EC 2.1.1.13). Genes: Mtr_0 (MIOMAC_R12467, A0A7K5JRI3)
  (6S)-5-methyl-5,6,7,8-tetrahydrofolate + L-homocysteine = (6S)-5,6,7,8-tetrahydrofolate + L-methionine [RHEA:11172]

Not placed at a step:
Other members. Genes: Bhmt (MIOMAC_R04399, A0A7K5KMT4)

Pathway: L-methionine biosynthesis via de novo pathway (amino-acid biosynthesis) in Mionectes macconnelli.
